MapMan bin: Chromatin organisation > DNA methylation > RNA-directed DNA methylation (RdDM) pathway > ssRNA polymerase (RDR2)
Species: Populus trichocarpa
Database: MapMan bin assignment (PLAZA 5.0)
Identifier: 12.5.1.9
Parent bin: Chromatin organisation > DNA methylation > RNA-directed DNA methylation (RdDM) pathway

Genes assigned to this bin (1):
- LOC7457721 (RNA-dependent RNA polymerase 2)
